FMN biosynthesis in Magnetospirillum molischianum DSM 120

Class: Cofactor biosynthesis. Proteins placed by automatic annotation (unreviewed entries).

Sub-pathway: FMN from riboflavin (ATP route)
Step 1 of 1: riboflavin kinase (EC 2.7.1.26); FAD synthase (EC 2.7.7.2). Genes: ribF (PHAMO_320017, H8FUL0)
  riboflavin + ATP = FMN + ADP + H(+) [RHEA:14357]
  FMN + ATP + H(+) = FAD + diphosphate [RHEA:17237]
